Bile acid metabolism in Porphyromonas gingivalis TDC60
Subsystem of AGORA2 Porphyromonas gingivalis TDC60, a genome-scale metabolic model of Porphyromonas gingivalis TDC60, version 2.01. It holds 3 reactions and 1 gene.
Reactions are grouped by the subsystem they have in other AGORA2 strains.

1. Glycodeoxycholate hydrolysis by bile salt hydrolase (EC 3.5.1.24), periplasmatic (GDCABSHepp)
   Glycodeoxycholic Acid + H2O → deoxycholic acid + Glycine + H+  (periplasm)

2. rxn03289 (HC01459OR)
   3alpha,7alpha,12alpha,24-Tetrahydroxy-5beta-cholestanoyl-CoA + NAD+ ⇌ 3alpha,7alpha,12alpha-trihydroxy-24-oxo-5beta-cholestan-26-oyl-CoA(4-) + H+ + NADH  (cytoplasm)
   Genes: PGTDC60_RS04965

3. Taurodeoxycholate hydrolysis by bile salt hydrolase (EC 3.5.1.24), periplasmatic (TDCABSHepp)
   H2O + Taurodeoxycholic acid → deoxycholic acid + Taurine  (periplasm)